Organism: Marchantia polymorpha
Source: MapMan bin assignment (PLAZA 5.0)

Genes assigned to this bin (1):
- Mapoly0044s0034

MapMan bin: Nucleotide metabolism > purines > ribonucleotide (RN) anabolism > N-succinyl 5-aminoimidazole-4-carboxamide RN synthase
Identifier: 6.1.1.7
Parent bin: Nucleotide metabolism > purines > ribonucleotide (RN) anabolism
